Organism: Populus trichocarpa
Source: MapMan bin assignment (PLAZA 5.0)

Beta-ring (3):
LOC18106473, LOC7468341, LOC7479294

Beta-ring (1):
- LOC7477718 (protein LUTEIN DEFICIENT 5, chloroplastic)

Epsilon-ring (1):
LOC18100110

Subgroup 4 (1):
LOC7463654

MapMan bin: Secondary metabolism > terpenoids > carotenoid biosynthesis > xanthophylls > carotenoid hydroxylase activities
Identifier: 9.1.6.2.1
Parent bin: Secondary metabolism > terpenoids > carotenoid biosynthesis > xanthophylls
Child terms with annotated genes: Secondary metabolism > terpenoids > carotenoid biosynthesis > xanthophylls > carotenoid hydroxylase activities > carotenoid beta-ring hydroxylase (BCH) (3); Secondary metabolism > terpenoids > carotenoid biosynthesis > xanthophylls > carotenoid hydroxylase activities > carotenoid beta-ring hydroxylase (LUT5) (1); Secondary metabolism > terpenoids > carotenoid biosynthesis > xanthophylls > carotenoid hydroxylase activities > carotenoid epsilon-ring hydroxylase (LUT1) (1); Secondary metabolism > terpenoids > carotenoid biosynthesis > xanthophylls > carotenoid hydroxylase activities > carotenoid hydroxylase (1)
